lipid IVA biosynthesis

Organism: Zea mays M37W
Source: MaizeGDB_E2P2_M37W E2P2 pathway table (computationally predicted pathway/genome database)

Identifier: NAGLIPASYN-PWY
Synonyms: lipid-A-precursor biosynthesis (E. coli)
Pathway class: Lipid IVA Biosynthesis
Linked pathways: UDP-N-acetyl-α-D-glucosamine -> UDP-N-acetyl-D-glucosamine biosynthesis I; lipid IVA (E. coli) -> Kdo transfer to lipid IVA I; a (3R)-3-hydroxytetradecanoyl-[acp] -> palmitate biosynthesis II (bacteria and plants)
Evidence in the reference record: experimental

Summary (from the reference record of this pathway):
Lipid A is a major cell envelop component of Gram-negative bacteria. There is no evidence of existence of lipid A in plants. However many gene homologous of the pathway have been identified from the Arabidopsis genome. It suggests that plants may use a similar pathway in synthesizing structural-similar compounds.

Reaction steps:
1. UDP-N-acetyl-α-D-glucosamine + a (3R)-3-hydroxytetradecanoyl-[acp] => UDP-3-O-[(3R)-3-hydroxymyristoyl]-N-acetyl-α-D-glucosamine + a soluble [acyl-carrier protein] (EC 2.3.1.129; UDPNACETYLGLUCOSAMACYLTRANS-RXN)
   enzyme: acyl-[acyl-carrier-protein]--UDP-N-acetylglucosamine O-acyltransferase, encoded by Zm00032ab377900
2. UDP-3-O-[(3R)-3-hydroxymyristoyl]-N-acetyl-α-D-glucosamine + H2O => UDP-3-O-[(3R)-3-hydroxymyristoyl]-α-D-glucosamine + acetate (EC 3.5.1.108; UDPACYLGLCNACDEACETYL-RXN)
   enzyme: UDP-3-O-acyl-N-acetylglucosamine deacetylase, encoded by Zm00032ab009600
3. a (3R)-3-hydroxytetradecanoyl-[acp] + UDP-3-O-[(3R)-3-hydroxymyristoyl]-α-D-glucosamine => UDP-2-N,3-O-bis[(3R)-3-hydroxytetradecanoyl]-α-D-glucosamine + a soluble [acyl-carrier protein] + H+ (EC 2.3.1.191; UDPHYDROXYMYRGLUCOSAMNACETYLTRANS-RXN)
   enzyme: UDP-3-O-(3-hydroxymyristoyl)glucosamine N-acyltransferase, encoded by Zm00032ab114520, Zm00032ab320150
4. H2O + UDP-2-N,3-O-bis[(3R)-3-hydroxytetradecanoyl]-α-D-glucosamine => 2 H+ + lipid X (E. coli) + UMP (EC 3.6.1.54; LIPIDXSYNTHESIS-RXN)
   no enzyme is linked to this step in the database
5. lipid X (E. coli) + UDP-2-N,3-O-bis[(3R)-3-hydroxytetradecanoyl]-α-D-glucosamine => lipid A disaccharide (E. coli) + UDP + H+ (EC 2.4.1.182; LIPIDADISACCHARIDESYNTH-RXN)
   enzyme: lipid-A-disaccharide synthase, encoded by Zm00032ab157690
6. lipid A disaccharide (E. coli) + ATP => lipid IVA (E. coli) + ADP + H+ (EC 2.7.1.130; TETRAACYLDISACC4KIN-RXN)
   enzyme: tetraacyldisaccharide 4'-kinase, encoded by Zm00032ab031950

Genes (6): Zm00032ab377900, Zm00032ab009600, Zm00032ab114520, Zm00032ab320150, Zm00032ab157690, Zm00032ab031950
